Tetrahydrofolate interconversion in Blastocystis hominis

Class: One-carbon metabolism. Proteins placed by automatic annotation (unreviewed entries).

Member: glycine hydroxymethyltransferase (EC 2.1.2.1). Genes: GSBLH_T00000063001 (D8LUX0), GSBLH_T00000064001 (D8LUX1), GSBLH_T00001777001 (D8M0Q3), GSBLH_T00003237001 (D8M5L0)
  (6R)-5,10-methylene-5,6,7,8-tetrahydrofolate + glycine + H2O = (6S)-5,6,7,8-tetrahydrofolate + L-serine [RHEA:15481]
